Organism: Gillisella terrae. Proteins placed by automatic annotation (unreviewed entries).

Sub-pathway: glutathione from L-cysteine and L-glutamate
Step 2 of 2: glutathione synthase (EC 6.3.2.3). Genes: gshB (E6C51_14390, A0A4S3ZTK7)
  gamma-L-glutamyl-L-cysteine + glycine + ATP = glutathione + ADP + phosphate + H(+) [RHEA:13557]

Pathway: glutathione biosynthesis (sulfur metabolism) in Gillisella terrae.
